Organism: Microcella alkalica. Proteins placed by automatic annotation (unreviewed entries).

Sub-pathway: CDP-diacylglycerol from sn-glycerol 3-phosphate
Step 3 of 3: phosphatidate cytidylyltransferase (EC 2.7.7.41). Genes: FHX53_000894 (A0A839E3Q3)
  a 1,2-diacyl-sn-glycero-3-phosphate + CTP + H(+) = a CDP-1,2-diacyl-sn-glycerol + diphosphate [RHEA:16229]

Pathway: CDP-diacylglycerol biosynthesis (phospholipid metabolism) in Microcella alkalica.
